Pentose phosphate pathway in Marinobacter nitratireducens

Class: Carbohydrate degradation. Proteins placed by automatic annotation (unreviewed entries).

Sub-pathway: D-ribose 5-phosphate from D-ribulose 5-phosphate (non-oxidative stage)
Step 1 of 1: ribose-5-phosphate isomerase (EC 5.3.1.6). Genes: rpiA (D777_02655, A0A072N1A7)
  aldehydo-D-ribose 5-phosphate = D-ribulose 5-phosphate [RHEA:14657]

Sub-pathway: D-glyceraldehyde 3-phosphate and beta-D-fructose 6-phosphate from D-ribose 5-phosphate and D-xylulose 5-phosphate (non-oxidative stage)
Step 2 of 3: transaldolase (EC 2.2.1.2). Genes: tal (D777_00636, A0A072N417)
  D-sedoheptulose 7-phosphate + D-glyceraldehyde 3-phosphate = D-erythrose 4-phosphate + beta-D-fructose 6-phosphate [RHEA:17053]

Sub-pathway: D-ribulose 5-phosphate from D-glucose 6-phosphate (oxidative stage)
Step 1 of 3: glucose-6-phosphate dehydrogenase (NADP(+)) (EC 1.1.1.49); glucose-6-phosphate dehydrogenase [NAD(P)(+)] (EC 1.1.1.363). Genes: zwf (D777_00696, A0A072N494)
  D-glucose 6-phosphate + NADP(+) = 6-phospho-D-glucono-1,5-lactone + NADPH + H(+) [RHEA:15841]
Step 2 of 3: 6-phosphogluconolactonase (EC 3.1.1.31). Genes: pgl (D777_00697, A0A072N513)
  6-phospho-D-glucono-1,5-lactone + H2O = 6-phospho-D-gluconate + H(+) [RHEA:12556]
